A KEGG organism pathway
Organism: Mycolicibacterium grossiae (Prokaryotes > Bacteria > Actinomycetota > Mycolicibacterium)
Derived from the reference map by orthology, which does not show that the pathway is active here.
Only part of this genome's gene assignments is listed here.

Genes
  FZ046_22190: ArsA family ATPase [K01551; EC 7.3.2.7, 7.3.-.-]
  ffs (FZ046_04005): signal recognition particle 4.5S RNA [K01983]
  secA (FZ046_13365): preprotein translocase subunit SecA [K03070; EC 7.4.2.8]
  FZ046_19815: accessory Sec system translocase SecA2 [K03070; EC 7.4.2.8]
  secD (FZ046_17780): preprotein translocase subunit SecD [K03072]
  secE (FZ046_11005): preprotein translocase subunit SecE [K03073]
  secF (FZ046_17785): preprotein translocase subunit SecF [K03074]
  secG (FZ046_18310): preprotein translocase subunit SecG [K03075]
  secY (FZ046_11565): preprotein translocase subunit SecY [K03076]
  lepB (FZ046_16050): signal peptidase I [K03100; EC 3.4.21.89]
  FZ046_18670: signal peptidase II [K03101; EC 3.4.23.36]
  FZ046_15970: signal recognition particle protein [K03106; EC 3.6.5.4]
  ftsY (FZ046_15950): signal recognition particle-docking protein FtsY [K03110]
  tatB (FZ046_25860): sec-independent protein translocase protein TatB [K03117]
  tatC (FZ046_21700): sec-independent protein translocase protein TatC [K03118]
  yajC (FZ046_17775): preprotein translocase subunit YajC [K03210]
  yidC (FZ046_06485): membrane protein insertase YidC [K03217]

The pathway described above: Protein export - Mycolicibacterium grossiae
KEGG pathway mgro03060
Class: Genetic Information Processing > Folding, sorting and degradation

The protein export is the active transport of proteins from the cytoplasm to the exterior of the cell, or to the periplasmic compartment in Gram-negative bacteria. The sec dependent pathway is the general protein export system that transports newly synthesized proteins into or across the cell membrane. The translocation channel is formed from a conserved trimeric membrane protein complex, called the Sec61/SecY complex. The twin-arginine translocation (Tat) pathway is another protein transport system that transports folded proteins in bacteria, archaea, and chloroplasts. Many Tat systems comprise three functionally different membrane proteins, TatA, TatB, and TatC, but TatA and TatE seem to have overlapping functions, with TatA having by far the more important role.
